MapMan bin: Phytohormone action > gibberellin > perception and signal transduction
Species: Oropetium thomaeum
Database: MapMan bin assignment (PLAZA 5.0)
Identifier: 11.6.2
Parent bin: Phytohormone action > gibberellin
Child terms with annotated genes: Phytohormone action > gibberellin > perception and signal transduction > receptor protein (GID1) (1); Phytohormone action > gibberellin > perception and signal transduction > signal transducer (DELLA) (3); Phytohormone action > gibberellin > perception and signal transduction > substrate adaptor of SCF ubiquitin ligase (SLY) (2)

Phytohormone action > gibberellin > perception and signal transduction > receptor protein (GID1) (1):
Ot_Chr5_g05112

Phytohormone action > gibberellin > perception and signal transduction > signal transducer (DELLA) (3):
Ot_Chr3_g11785 Ot_Chr4_g08055 Ot_Chr5_g03807

Phytohormone action > gibberellin > perception and signal transduction > substrate adaptor of SCF ubiquitin ligase (SLY) (2):
Ot_Chr4_g19610, Ot_Chr4_g00383
